MSTN
Organism: Bos taurus
Protein name: Growth/differentiation factor 8

Receptors in cell-cell communication lists:
- ACVR1B: listed by ConnectomeDB2025; inferred from the human pair; PMID 14517293
- ACVR2A (Activin receptor type-2A): listed by ConnectomeDB2025; inferred from the human pair; PMID 11459935, 25641196
- ACVR2B (Activin receptor type-2B): listed by ConnectomeDB2025; inferred from the human pair; PMID 11459935, 14517293, 25641196
- TGFBR1 (TGF-beta receptor type-1): listed by ConnectomeDB2025; inferred from the human pair; PMID 25641196